Glycolysis in Celeribacter indicus P73

Genome GCF_000819565.1 (Alphaproteobacteria); 10 of 18 orthologous groups present.

- Glk, Glucokinase (COG0837; EC 2.7.1.2): P73_RS11035 (WP_043869590.1, 324 aa)
- Pgi, Glucose-6-phosphate isomerase (COG0166; EC 5.3.1.9): P73_RS12745 (WP_043869850.1, 538 aa)
- RbsK, 6-phosphofructokinase, ribokinase family (COG0524; EC 2.7.1.11): P73_RS01130 (WP_043868099.1, 293 aa), P73_RS03895 (WP_043868542.1, 328 aa), P73_RS07600 (WP_043869136.1, 306 aa), P73_RS12145 (WP_043869758.1, 316 aa), P73_RS12865 (WP_043869870.1, 297 aa), P73_RS19005 (WP_043870800.1, 396 aa)
- Fba1, Fructose bisphosphate aldolase, class I (COG3588; EC 4.1.2.13): P73_RS08650 (WP_043869305.1, 297 aa)
- TpiA, Triosephosphate isomerase (COG0149; EC 5.3.1.1): P73_RS14740 (WP_043870154.1, 248 aa)
- GapA, Glyceraldehyde-3-phosphate dehydrogenase (COG0057; EC 1.2.1.12): P73_RS07925 (WP_043869188.1, 333 aa), P73_RS07935 (WP_043869190.1, 332 aa), P73_RS19070 (WP_043870811.1, 332 aa)
- Pgk, 3-phosphoglycerate kinase (COG0126; EC 2.7.2.3): P73_RS08655 (WP_043869306.1, 395 aa)
- GpmI, Phosphoglycerate mutase, BPG-independent (COG0696; EC 5.4.2.12): P73_RS00290 (WP_043867958.1, 508 aa)
- Eno, Enolase (COG0148; EC 4.2.1.11): P73_RS08705 (WP_043869313.1, 425 aa)
- PykF, Pyruvate kinase (COG0469; EC 2.7.1.40): P73_RS14710 (WP_043870149.1, 502 aa), P73_RS21345 (WP_043871135.1, 482 aa)
Not found in this genome: Hxk (COG5026), OxdD (COG2140), PfkA (COG0205), Pfk2 (COG4809), Fba (COG0191), FbaB (COG1830), GpmA (COG0588), ApgM (COG3635)
